Organism: Medicago truncatula
Source: MapMan bin assignment (PLAZA 5.0)

Component RanBPM/GID1 (1):
Medtr4g032800

Ligase component GID2 (2):
Medtr2g010210, Medtr8g067470

Component GID3 (3):
Medtr4g106690, Medtr8g028920, Medtr8g098595

Component GID4/GID10 (1):
Medtr4g020460

Component GID5 (1):
Medtr5g096860

Deubiquitinase component (1):
Medtr2g081180

Component GID7 (4):
Medtr1g072140, Medtr5g090420, Medtr1g069345, Medtr3g449990

Component GID8 (1):
Medtr2g012810

Component GID9 (1):
Medtr1g116055

MapMan bin: Protein homeostasis > ubiquitin-proteasome system > N-degron pathways > Pro/N-degron pathway > GID ubiquitination complex
Identifier: 19.2.1.3.1
Parent bin: Protein homeostasis > ubiquitin-proteasome system > N-degron pathways > Pro/N-degron pathway
Child terms with annotated genes: Protein homeostasis > ubiquitin-proteasome system > N-degron pathways > Pro/N-degron pathway > GID ubiquitination complex > component RanBPM/GID1 (1); Protein homeostasis > ubiquitin-proteasome system > N-degron pathways > Pro/N-degron pathway > GID ubiquitination complex > ubiquitin ligase component GID2 (2); Protein homeostasis > ubiquitin-proteasome system > N-degron pathways > Pro/N-degron pathway > GID ubiquitination complex > ubiquitin-conjugating component GID3 (3); Protein homeostasis > ubiquitin-proteasome system > N-degron pathways > Pro/N-degron pathway > GID ubiquitination complex > N-recognin component GID4/GID10 (1); Protein homeostasis > ubiquitin-proteasome system > N-degron pathways > Pro/N-degron pathway > GID ubiquitination complex > component GID5 (1); Protein homeostasis > ubiquitin-proteasome system > N-degron pathways > Pro/N-degron pathway > GID ubiquitination complex > deubiquitinase component (GID6/UBP14) (1); Protein homeostasis > ubiquitin-proteasome system > N-degron pathways > Pro/N-degron pathway > GID ubiquitination complex > component GID7 (4); Protein homeostasis > ubiquitin-proteasome system > N-degron pathways > Pro/N-degron pathway > GID ubiquitination complex > component GID8 (1); Protein homeostasis > ubiquitin-proteasome system > N-degron pathways > Pro/N-degron pathway > GID ubiquitination complex > component GID9 (1)
